Receptor: FLT1
Organism: Bos taurus

Ligands in cell-cell communication lists:
- MMP14 (Matrix metalloproteinase-14): listed by ConnectomeDB2025; inferred from the human pair; PMID 26284550, 27327585
- PGF (Placenta growth factor): listed by ConnectomeDB2025; inferred from the human pair; PMID 14684734, 7929268, 9452434
- VEGFA (Vascular endothelial growth factor A): listed by ConnectomeDB2025; inferred from the human pair; PMID 15637071, 8621427, 9393862
- VEGFB (Vascular endothelial growth factor B): listed by ConnectomeDB2025; inferred from the human pair; PMID 9751730